Oxidative phosphorylation in Xanthomonas oryzae pv. oryzae PXO99A

Class: Energy metabolism. Proteins placed by automatic annotation (unreviewed entries).

Member: cytochrome-c oxidase (EC 7.1.1.9). Genes: ctaD (PXO_04020, A0A0K0GGT7)
  4 Fe(II)-[cytochrome c] + O2 + 8 H(+)(in) = 4 Fe(III)-[cytochrome c] + 2 H2O + 4 H(+)(out) [RHEA:11436]
